Pathway: D-Amino acid metabolism - Geoalkalibacter subterraneus
KEGG pathway gsb00470
Organism: Geoalkalibacter subterraneus (Prokaryotes > Bacteria > Thermodesulfobacteriota > Geoalkalibacter)
Projected from a reference pathway through KEGG orthologs, so not all of it need apply to this organism.
Class: Metabolism > Metabolism of other amino acids

[Reactions]
- L-Alanine <=> D-Alanine (R00401, EC 5.1.1.1). Catalysed by alanine racemase: GSUB_13230.
- D-Alanine => D-Alanyl-D-alanine. ATP + 2 D-Alanine <=> ADP + Orthophosphate + D-Alanyl-D-alanine (R01150, EC 6.3.2.4). Catalysed by D-alanine-D-alanine ligase: GSUB_01970, GSUB_12980.
- D-Glutamine => D-Glutamate. D-Glutamine + H2O <=> D-Glutamate + Ammonia (R01579, EC 3.5.1.2). Catalysed by glutaminase: GSUB_07235; phosphoribosylformylglycinamidine synthase subunit PurQ / glutaminase: GSUB_09380.
- D-Glutamate => UDP-N-acetylmuramoyl-L-alanyl-D-glutamate. ATP + UDP-N-acetylmuramoyl-L-alanine + D-Glutamate <=> ADP + Orthophosphate + UDP-N-acetylmuramoyl-L-alanyl-D-glutamate (R02783, EC 6.3.2.9). Catalysed by UDP-N-acetylmuramoylalanine--D-glutamate ligase: GSUB_13000.
- L-Glutamate <=> D-Glutamate (R00260, EC 5.1.1.3). Catalysed by glutamate racemase: GSUB_02790.
- LL-2,6-Diaminoheptanedioate <=> meso-2,6-Diaminoheptanedioate (R02735, EC 5.1.1.7). Catalysed by diaminopimelate epimerase: GSUB_02280.
- meso-2,6-Diaminoheptanedioate => L-Lysine. meso-2,6-Diaminoheptanedioate <=> L-Lysine + CO2 (R00451, EC 4.1.1.20). Catalysed by diaminopimelate decarboxylase: GSUB_03005.
